A KEGG organism pathway
Organism: Candidatus Schneideria nysicola (Prokaryotes > Bacteria > Enterobacteria > Schneideria)
Projected from a reference pathway through KEGG orthologs, so not all of it need apply to this organism.

Genes:
rpoB (KEC38_02555): DNA-directed RNA polymerase subunit beta [K03043; EC 2.7.7.6]
rpoC (KEC38_02550): DNA-directed RNA polymerase subunit beta' [K03046; EC 2.7.7.6]
rpoA (KEC38_02510): DNA-directed RNA polymerase subunit alpha [K03040; EC 2.7.7.6]
rpoZ (KEC38_02690): DNA-directed RNA polymerase subunit omega [K03060; EC 2.7.7.6]

This pathway is RNA polymerase - Candidatus Schneideria nysicola.
KEGG pathway sny03020
Class: Genetic Information Processing > Transcription
